A KEGG organism pathway
Organism: Macaca thibetana thibetana (Pere David's macaque) (Eukaryotes > Animals > Mammals > Primates)
Genes are placed on KEGG's reference pathway by orthology. The organism may not use every step.

Interactions and regulation (reference wiring, genes placed by orthology)
* COL1A1 group (COL1A1, COL1A2, COL2A1, COL4A4, COL4A3, COL4A1, COL4A2, COL4A6, COL4A5, COL6A3, COL6A5, COL6A6, COL6A2, COL6A1, COL9A1, COL9A2, COL9A3, 126947094 [COL6A]) activates the complex of ITGB1 + ITGA1.
* LAMC1 group (LAMC1, LAMB1, LAMA1, LAMA2, LAMA5, LAMA3, LAMA4, LAMB2, LAMB3, LAMB4, LAMC2, LAMC3) activates the complex of ITGB1 + ITGA1.
* COL1A1 group activates the complex of ITGA2 + ITGB1.
* LAMC1 group activates the complex of ITGA2 + ITGB1.
* FN1 activates the complex of ITGA8 + ITGB1.
* VTN activates the complex of ITGA8 + ITGB1.
* TNC group (TNC, TNR, TNN, 126953208 [TN]) activates the complex of ITGA8 + ITGB1.
* The complex of NPNT + 126955312 [FRAS1] activates the complex of ITGA8 + ITGB1.
* VTN activates the complex of ITGAV + ITGB3.
* FN1 activates the complex of ITGAV + ITGB3.
* VWF activates the complex of ITGAV + ITGB3.
* SPP1 activates the complex of ITGAV + ITGB3.
* IBSP activates the complex of ITGAV + ITGB3.
* DMP1 activates the complex of ITGAV + ITGB3.
* MEPE activates the complex of ITGAV + ITGB3.
* COL1A1 group activates CD44.
* CD44 is linked to Hyaluronic acid via Hyaluronic acid.
* FN1 activates CD44.
* LAMC1 group activates CD44.
* COL1A1 group activates SDC1/SDC4.
* FN1 activates SDC1/SDC4.
* CHAD activates the complex of ITGA2 + ITGB1.
* LAMC1 group activates the complex of ITGA3 + ITGB1.
* RELN activates the complex of ITGA3 + ITGB1.
* THBS1 group (THBS1, THBS3, COMP, THBS2, THBS4) activates the complex of ITGA3 + ITGB1.
* COL1A1 group activates the complex of ITGA3 + ITGB1.
* TNC group activates the complex of ITGA9 + ITGB1.
* SPP1 activates the complex of ITGA9 + ITGB1.
* COL1A1 group activates the complex of ITGA9 + ITGB1.
* LAMC1 group activates the complex of ITGA9 + ITGB1.
* TNC group activates the complex of ITGAV + ITGB3.
* THBS1 group activates the complex of ITGAV + ITGB3.
* VTN activates the complex of ITGA2B + ITGB3.
* FN1 activates the complex of ITGA2B + ITGB3.
* VWF activates the complex of ITGA2B + ITGB3.
* THBS1 group activates the complex of ITGA2B + ITGB3.
* THBS1 group activates SDC1/SDC4.
* TNC group activates SDC1/SDC4.
* LAMC1 group activates SV2A/SV2C/SV2B.
* FN1 activates the complex of ITGA3 + ITGB1.
* FN1 activates the complex of ITGA4 + ITGB1.
* SPP1 activates the complex of ITGA4 + ITGB1.
* COL1A1 group activates the complex of ITGA10 + ITGB1.
* COL1A1 group activates the complex of ITGA11 + ITGB1.
* FN1 activates the complex of ITGAV + ITGB1.
* VTN activates the complex of ITGAV + ITGB5.
* IBSP activates the complex of ITGAV + ITGB5.
* SPP1 activates the complex of ITGAV + ITGB5.
* FN1 activates the complex of ITGB6 + ITGAV.
* THBS1 group activates CD36.
* VWF activates the complex of GP9 + GP1BB + GP1BA + GP5.
* COL1A1 group activates GP6.
* FN1 activates the complex of ITGA5 + ITGB1.
* LAMC1 group activates the complex of ITGA6 + ITGB1.
* SPP1 activates the complex of ITGAV + ITGB1.
* VTN activates the complex of ITGAV + ITGB1.
* DSPP activates the complex of ITGAV + ITGB1.
* TNC group activates the complex of ITGB6 + ITGAV.
* COL1A1 group activates the complex of ITGB8 + ITGAV.
* FN1 activates the complex of ITGB8 + ITGAV.
* LAMC1 group activates the complex of ITGB8 + ITGAV.
* DSPP activates the complex of ITGB6 + ITGAV.
* LAMC1 group activates DAG1.
* AGRN activates DAG1.
* HSPG2 activates DAG1.
* THBS1 group activates CD47.
* LAMC1 group activates the complex of ITGA7 + ITGB1.
* FN1 activates the complex of ITGA4 + ITGB7.
* VTN activates the complex of ITGB8 + ITGAV.
* LAMC1 group activates the complex of ITGB4 + ITGA6.
* HMMR is linked to Hyaluronic acid via Hyaluronic acid.

Genes
* VWF (126930424): von Willebrand factor [K03900]
* THBS3 (126933159): thrombospondin-3 isoform X1 [K04659]
* COMP (126942208): cartilage oligomeric matrix protein [K04659]
* THBS2 (126952464): thrombospondin-2 [K04659]
* THBS4 (126957575): thrombospondin-4 isoform X1 [K04659]
* LAMC1 (126950143): laminin, gamma 1 [K05635]
* LAMB1 (126951221): laminin, beta 1 [K05636]
* LAMA1 (126940995): laminin, alpha 1/2 [K05637]
* LAMA2 (126953024): laminin, alpha 1/2 [K05637]
* FN1 (126932417): fibronectin isoform X1 [K05717]
* ITGB1 (126962945): integrin beta-1 isoform X1 [K05719]
* COL1A1 (126939864): collagen type I alpha [K06236]
* COL1A2 (126949926): collagen type I alpha [K06236]
* COL4A4 (126932884): collagen type IV alpha [K06237]
* COL4A3 (126932960): collagen type IV alpha [K06237]
* COL4A1 (126940592): collagen type IV alpha [K06237]
* COL4A2 (126940593): collagen type IV alpha [K06237]
* COL4A6 (126946614): collagen type IV alpha [K06237]
* COL4A5 (126946615): collagen type IV alpha [K06237]
* COL6A3 (126932624): collagen type VI alpha [K06238]
* COL6A5 (126947062): collagen type VI alpha [K06238]
* COL6A6 (126947078): collagen type VI alpha [K06238]
* 126947094: collagen type VI alpha [K06238]
* COL6A2 (126950596): collagen type VI alpha [K06238]
* COL6A1 (126951507): collagen type VI alpha [K06238]
* LAMA5 (126929064): laminin, alpha 3/5 [K06240]
* LAMA3 (126941333): laminin, alpha 3/5 [K06240]
* LAMA4 (126953585): laminin, alpha 4 [K06241]
* LAMB2 (126948619): laminin, beta 2 [K06243]
* LAMB3 (126949026): laminin, beta 3 [K06244]
* LAMB4 (126951219): laminin, beta 4 [K06245]
* LAMC2 (126940264): laminin, gamma 2 [K06246]
* LAMC3 (126936881): laminin, gamma 3 [K06247]
* CHAD (126939616): chondroadherin [K06248]
* RELN (126949834): reelin [K06249; EC 3.4.21.-]
* SPP1 (126954703): secreted phosphoprotein 1 [K06250]
* VTN (126938724): vitronectin [K06251]
* TNC (126938007): tenascin [K06252]
* TNR (126940803): tenascin [K06252]
* 126953208: tenascin [K06252]
* TNN (126956954): tenascin [K06252]
* IBSP (126954719): integrin binding sialoprotein [K06253]
* AGRN (126951513): agrin [K06254]
* HSPG2 (126953998): basement membrane-specific heparan sulfate proteoglycan core protein [K06255]
* CD44 (126936215): CD44 antigen isoform X1 [K06256]
* SDC1 (126933904): syndecan-1 [K06257]
* SV2A (126931558): synaptic vesicle glycoprotein 2A [K06258]
* SV2C (126957579): synaptic vesicle glycoprotein 2C isoform X1 [K06258]
* SV2B (126959076): synaptic vesicle glycoprotein 2B [K06258]
* CD36 (126951242): platelet glycoprotein 4 [K06259]
* GP5 (126947963): platelet glycoprotein V [K06260]
* GP1BA (126939678): platelet glycoprotein Ib alpha chain [K06261]
* GP1BB (126929701): platelet glycoprotein Ib beta chain [K06262]
* GP9 (126949169): platelet glycoprotein IX [K06263]
* GP6 (126941691): platelet glycoprotein VI [K06264]
* DAG1 (126948642): dystroglycan 1 [K06265]
* CD47 (126949273): leukocyte surface antigen CD47 isoform X1 [K06266]
* HMMR (126955938): hyaluronan mediated motility receptor isoform X1 [K06267]
* ITGA2B (126938666): integrin alpha-IIb [K06476]
* ITGA1 (126956843): integrin alpha-1 [K06480]
* ITGA2 (126956842): integrin alpha-2 [K06481]
* ITGA3 (126939866): integrin alpha-3 isoform X1 [K06482]
* ITGA4 (126932061): integrin alpha-4 [K06483]
* ITGA5 (126931101): integrin alpha-5 [K06484]
* ITGA6 (126932479): integrin alpha-6 isoform X1 [K06485]
* ITGAV (126933042): integrin alpha-V isoform X1 [K06487]
* ITGB3 (126939509): integrin beta-3 [K06493]
* ITGB4 (126939156): integrin beta-4 isoform X1 [K06525]
* ITGA7 (126931100): integrin alpha 7 [K06583]
* ITGA8 (126962394): integrin alpha 8 [K06584]
* ITGA9 (126948472): integrin alpha 9 [K06585]
* ITGA10 (126931423): integrin alpha 10 [K06586]
* ITGA11 (126958133): integrin alpha 11 [K06587]
* ITGB5 (126949108): integrin beta-5 [K06588]
* ITGB6 (126932940): integrin beta 6 [K06589]
* ITGB7 (126931103): integrin beta 7 [K06590]
* ITGB8 (126951352): integrin beta 8 [K06591]
* NPNT (126955183): nephronectin [K06824]
* COL9A1 (126953938): collagen type IX alpha [K08131]
* COL9A2 (126959408): collagen type IX alpha [K08131]
* COL9A3 (126964093): collagen type IX alpha [K08131]
* SDC4 (126963864): syndecan 4 [K16338]
* THBS1 (126957930): thrombospondin-1 [K16857]
* COL2A1 (126930148): collagen type II alpha [K19719]
* DMP1 (126954696): dentin matrix acidic phosphoprotein 1 [K23328]
* 126955312: extracelluar matrix protein FRAS1 [K23379]
* DSPP (126954675): dentin sialophosphoprotein [K23573]
* MEPE (126954694): matrix extracellular phosphoglycoprotein [K26442]

The pathway described above: ECM-receptor interaction - Macaca thibetana thibetana (Pere David's macaque)
KEGG pathway mthb04512
Class: Environmental Information Processing > Signaling molecules and interaction
